Tyrosine metabolism - Acidilutibacter cellobiosedens
KEGG pathway spoa00350
Organism: Acidilutibacter cellobiosedens (Prokaryotes > Bacteria > other Bacillota > Acidilutibacter)
Genes are placed on KEGG's reference pathway by orthology. The organism may not use every step.
Class: Metabolism > Amino acid metabolism

Reactions:
L-Tyrosine <=> 3-(4-Hydroxyphenyl)pyruvate. L-Tyrosine + 2-Oxoglutarate <=> 3-(4-Hydroxyphenyl)pyruvate + L-Glutamate (R00734, EC 2.6.1.1, 2.6.1.9). Catalysed by aspartate aminotransferase: EQM13_08965, EQM13_08795; histidinol-phosphate aminotransferase: EQM13_14600.
3,4-Dihydroxyphenylethyleneglycol <=> 3,4-Dihydroxymandelaldehyde. 3,4-Dihydroxyphenylethyleneglycol + NAD+ <=> 3,4-Dihydroxymandelaldehyde + NADH + H+ (R04880, EC 1.1.1.1). Catalysed by acetaldehyde dehydrogenase / alcohol dehydrogenase: adhE (EQM13_02465).
